(R)-pantothenate biosynthesis in Kangiella koreensis DSM 16069

Class: Cofactor biosynthesis. Proteins placed by automatic annotation (unreviewed entries).

Sub-pathway: (R)-pantoate from 3-methyl-2-oxobutanoate
Step 1 of 2: 3-methyl-2-oxobutanoate hydroxymethyltransferase (EC 2.1.2.11). Genes: panB (Kkor_0351, C7R7Z0)
  (6R)-5,10-methylene-5,6,7,8-tetrahydrofolate + 3-methyl-2-oxobutanoate + H2O = 2-dehydropantoate + (6S)-5,6,7,8-tetrahydrofolate [RHEA:11824]
Step 2 of 2: 2-dehydropantoate 2-reductase (EC 1.1.1.169). Genes: Kkor_2067 (C7R721)
  (R)-pantoate + NADP(+) = 2-dehydropantoate + NADPH + H(+) [RHEA:16233]

Sub-pathway: (R)-pantothenate from (R)-pantoate and beta-alanine
Step 1 of 1: pantoate--beta-alanine ligase (AMP-forming) (EC 6.3.2.1). Genes: panC (Kkor_0350, C7R7Y9)
  (R)-pantoate + beta-alanine + ATP = (R)-pantothenate + AMP + diphosphate + H(+) [RHEA:10912]
